Organism: Canis lupus familiaris

Ligands in cell-cell communication lists:
1. SST (Somatostatin): listed by ConnectomeDB2025; inferred from the human pair; PMID 1337145, 7988476, 8097479

Receptor: SSTR3